Rhodobacter sphaeroides 2.4.1: enzymatic reactions outside pathways, EC 2.4

Source: GCF_000012905Cyc

Reactions:
- UDP-α-D-glucose + a dihydroceramide <=> a β-D-glucosyl-N-acylsphinganine + UDP + H+ (EC 2.4.1.80; RXN-7793)
   enzyme: putative ceramide glucosyltransferase, encoded by RSP_2152
- a plant soluble heteroglycan + D-glucopyranose <=> a plant soluble heteroglycan + maltose (EC 2.4.1.25; RXN-14354)
   enzyme: 4-alpha-glucanotransferase, encoded by RSP_2451
- an α-limit dextrin <=> a α-limit dextrin with short branches (EC 2.4.1.25; RXN-9023)
   enzyme: 4-alpha-glucanotransferase, encoded by RSP_2451
- undecaprenyl-diphospho-N-acetylmuramoyl-L-alanyl-γ-D-glutamyl-L-lysyl- D-alanine + UDP-N-acetyl-α-D-glucosamine <=> H+ + ditrans,octacis-undecaprenyldiphospho-N-acetyl-(N-acetylglucosaminyl)muramoyl-L-alanyl-γ-D-glutamyl-L-lysyl-D-alanine + UDP (EC 2.4.1.227; RXN-11346)
   enzyme: UDP-N-acetylglucosamine--N-acetylmuramyl- (pentapeptide) pyrophosphoryl-undecaprenol N-acetylglucosamine transferase, encoded by murG (RSP_2107)
- 2 Und-PP-[β-D-GlcNAc-(1→4)]-MurNAc-L-Ala-γ-D-Glu-meso-DAP-D-Ala-D-Ala => di-trans,octa-cis-undecaprenyl diphosphate + Und-PP-[β-D-GlcNAc-(1→4)]-MurNAc-L-Ala-γ-D-Glu-meso-DAP-D-Ala-D-Ala (EC 2.4.1.129; 2.4.1.129-RXN)
   enzyme: peptidoglycan glycosyltransferase, encoded by pbpA (RSP_2326)
   enzyme: Peptidoglycan transglycosylase, encoded by RSP_1145
   enzyme: Cell division protein FtsI/penicillin-binding protein 2, encoded by ftsI (RSP_2098)
- a peptidoglycan + a lipid II => a peptidoglycan + di-trans,octa-cis-undecaprenyl diphosphate (EC 2.4.1.129; RXN-14712)
   enzyme: peptidoglycan glycosyltransferase, encoded by pbpA (RSP_2326)
   enzyme: Peptidoglycan transglycosylase, encoded by RSP_1145
   enzyme: Cell division protein FtsI/penicillin-binding protein 2, encoded by ftsI (RSP_2098)
- β-nicotinate D-ribonucleotide + 5-hydroxybenzimidazole => 5-hydroxybenzimidazole ribotide phosphate + nicotinate + H+ (EC 2.4.2.21; RXN-19299)
   enzyme: nicotinate-nucleotide-dimethylbenzimidazole phosphoribosyltransferase, encoded by cobT1 (RSP_2428)
- 5'-deoxyadenosine + phosphate => 5-deoxy-α-ribose 1-phosphate + adenine (EC 2.4.2.28; RXN-14304)
   enzyme: methylthioadenosine phosphorylase, encoded by RSP_1837
- UDP-α-D-glucose + an N-acylsphingosine => a β-D-glucosyl-N-acylsphingosine + UDP + H+ (EC 2.4.1.80; CERAMIDE-GLUCOSYLTRANSFERASE-RXN)
   enzyme: putative ceramide glucosyltransferase, encoded by RSP_2152
- maltotetraose + D-glucopyranose <=> maltotriose + maltose (EC 2.4.1.25; AMYLOMALT-RXN)
   enzyme: 4-alpha-glucanotransferase, encoded by RSP_2451
- a (1→4)-α-D-glucan => a GlgE-glycogen (EC 2.4.1.18; RXN-18777)
   enzyme: 1,4-alpha-glucan branching enzyme (Glycogen branching enzyme), encoded by glgB1 (RSP_2448)
- a glucosylated glycogenin <=> a glycogen (EC 2.4.1.18; RXN-7669)
   enzyme: 1,4-alpha-glucan branching enzyme (Glycogen branching enzyme), encoded by glgB1 (RSP_2448)
- a glucan + maltotriose <=> a glucan + D-glucopyranose (EC 2.4.1.25; RXN-12391)
   enzyme: 4-alpha-glucanotransferase, encoded by RSP_2451
- UDP-α-D-glucose + a ceramide => a glucosylceramide + UDP + H+ (EC 2.4.1.80; RXN-18272)
   enzyme: putative ceramide glucosyltransferase, encoded by RSP_2152
- n (1→4)-α-D-glucan => n starch (EC 2.4.1.18; RXN-7710)
   enzyme: 1,4-alpha-glucan branching enzyme (Glycogen branching enzyme), encoded by glgB1 (RSP_2448)
- β-nicotinate D-ribonucleotide + 5-methoxy-6-methylbenzimidazole => 5-methoxy-6-methylbenzimidazole ribotide phosphate + nicotinate + H+ (EC 2.4.2.21; RXN-19301)
   enzyme: nicotinate-nucleotide-dimethylbenzimidazole phosphoribosyltransferase, encoded by cobT1 (RSP_2428)
- a (1→4)-α-D-glucan => a (1,6)-α-D-glucosyl-(1,4)-α-glucan (EC 2.4.1.18; RXN-14371)
   enzyme: 1,4-alpha-glucan branching enzyme (Glycogen branching enzyme), encoded by glgB1 (RSP_2448)
- undecaprenyl-diphospho-N-acetylmuramoyl-L-alanyl-γ-D-glutamyl-L-lysyl- D-alanyl-D-alanine + UDP-N-acetyl-α-D-glucosamine <=> H+ + ditrans,octacis-undecaprenyldiphospho-N-acetyl-(N-acetyl-β-D-glucosaminyl)muramoyl-L-alanyl-γ-D-glutamyl-L-lysyl-D-alanyl-D-alanine + UDP (EC 2.4.1.227; RXN-8976)
   enzyme: UDP-N-acetylglucosamine--N-acetylmuramyl- (pentapeptide) pyrophosphoryl-undecaprenol N-acetylglucosamine transferase, encoded by murG (RSP_2107)
- D-cellobiose + phosphate <=> α-D-glucopyranose 1-phosphate + D-glucopyranose (EC 2.4.1.20; CELLOBIOSE-PHOSPHORYLASE-RXN)
   enzyme: Glycosyltransferase, encoded by RSP_3613
- 2 ditrans,octacis-undecaprenyldiphospho-N-acetyl-(N-acetylglucosaminyl)muramoyl-L-alanyl-γ-D-isoglutaminyl-N-(β-D-asparaginyl)-L-lysyl-D-alanine <=> H+ + a peptidoglycan dimer (E. faecium, tetrapeptide) + di-trans,octa-cis-undecaprenyl diphosphate (EC 2.4.1.129; RXN-11348)
   enzyme: Cell division protein FtsI/penicillin-binding protein 2, encoded by ftsI (RSP_2098)
   enzyme: peptidoglycan glycosyltransferase, encoded by pbpA (RSP_2326)
   enzyme: Peptidoglycan transglycosylase, encoded by RSP_1145
- 2 ditrans,octacis-undecaprenyldiphospho-N-acetyl-(N-acetylglucosaminyl)muramoyl-L-alanyl-γ-D-isoglutaminyl-N-(β-D-asparaginyl)-L-lysyl-D-alanyl-D-alanine <=> H+ + a peptidoglycan dimer (E. faeciums) + di-trans,octa-cis-undecaprenyl diphosphate (EC 2.4.1.129; RXN-11350)
   enzyme: Peptidoglycan transglycosylase, encoded by RSP_1145
   enzyme: Cell division protein FtsI/penicillin-binding protein 2, encoded by ftsI (RSP_2098)
   enzyme: peptidoglycan glycosyltransferase, encoded by pbpA (RSP_2326)
- 2 ditrans,octacis-undecaprenyldiphospho-N-acetyl-(N-acetylglucosaminyl)muramoyl-L-alanyl-γ-D-isoglutaminyl-L-lysyl-(glycyl)5-D-alanyl-D-alanine <=> H+ + di-trans,octa-cis-undecaprenyl diphosphate + a peptidoglycan dimer (S. aureus) (EC 2.4.1.129; RXN-11291)
   enzyme: Peptidoglycan transglycosylase, encoded by RSP_1145
   enzyme: Cell division protein FtsI/penicillin-binding protein 2, encoded by ftsI (RSP_2098)
   enzyme: peptidoglycan glycosyltransferase, encoded by pbpA (RSP_2326)
- a maltodextrin + D-glucopyranose <=> a maltodextrin + maltose (EC 2.4.1.25; RXN-12193)
   enzyme: 4-alpha-glucanotransferase, encoded by RSP_2451
- a nascent peptidoglycan with (L-alanyl-γ-D-glutamyl-L-lysyl-D-alanyl-D-alanine) pentapeptide + ditrans,octacis-undecaprenyldiphospho-N-acetyl-(N-acetyl-β-D-glucosaminyl)muramoyl-L-alanyl-γ-D-glutamyl-L-lysyl-D-alanyl-D-alanine <=> di-trans,octa-cis-undecaprenyl diphosphate + a nascent peptidoglycan with (L-alanyl-γ-D-glutamyl-L-lysyl-D-alanyl-D-alanine) pentapeptide (EC 2.4.1.129; RXN-15521)
   enzyme: Cell division protein FtsI/penicillin-binding protein 2, encoded by ftsI (RSP_2098)
   enzyme: peptidoglycan glycosyltransferase, encoded by pbpA (RSP_2326)
   enzyme: Peptidoglycan transglycosylase, encoded by RSP_1145
- decaprenyl-diphospho-N-acetylmuramoyl-pentapeptide + UDP-N-acetyl-α-D-glucosamine <=> H+ + decaprenyl-pyrophosphoryl-(N-acetylglucosamine)-N-acetylmuramyl-(pentapeptide) + UDP (EC 2.4.1.227; RXN-11029)
   enzyme: UDP-N-acetylglucosamine--N-acetylmuramyl- (pentapeptide) pyrophosphoryl-undecaprenol N-acetylglucosamine transferase, encoded by murG (RSP_2107)
- 2 decaprenyl-pyrophosphoryl-(N-acetylglucosamine)-N-acetylmuramyl-(pentapeptide) <=> H+ + a peptidoglycan dimer (mycobacteria) + mono-trans,octa-cis-decaprenyl diphosphate (EC 2.4.1; RXN-11301)
   enzyme: peptidoglycan glycosyltransferase, encoded by pbpA (RSP_2326)
- β-nicotinate D-ribonucleotide + 5-methoxybenzimidazole => 5-methoxybenzimidazole ribotide phosphate + nicotinate + H+ (EC 2.4.2.21; RXN-19300)
   enzyme: nicotinate-nucleotide-dimethylbenzimidazole phosphoribosyltransferase, encoded by cobT1 (RSP_2428)
- maltohexaose + D-glucopyranose <=> maltopentaose + maltose (EC 2.4.1.25; RXN-14261)
   enzyme: 4-alpha-glucanotransferase, encoded by RSP_2451
- n α-amylose => n amylopectin (EC 2.4.1.18; RXN-14372)
   enzyme: 1,4-alpha-glucan branching enzyme (Glycogen branching enzyme), encoded by glgB1 (RSP_2448)
- 5-amino-4-imidazolecarboxyamide + 5-phospho-α-D-ribose 1-diphosphate => 5-amino-1-(5-phospho-D-ribosyl)imidazole-4-carboxamide + diphosphate (EC 2.4.2.7; RXN-14270)
   enzyme: adenine phosphoribosyltransferase, encoded by apt (RSP_1836)
- a long-linear α-D-glucan + α-D-glucopyranose <=> 2 short 1,4-α-D-glucan (EC 2.4.1.25; RXN-1828)
   enzyme: 4-alpha-glucanotransferase, encoded by RSP_2451
- maltopentaose + D-glucopyranose <=> maltotetraose + maltose (EC 2.4.1.25; RXN-14260)
   enzyme: 4-alpha-glucanotransferase, encoded by RSP_2451
